Tricarboxylic acid cycle in Flavobacterium reichenbachii

Class: Carbohydrate metabolism. Proteins placed by automatic annotation (unreviewed entries).

Sub-pathway: (S)-malate from fumarate
Step 1 of 1: fumarate hydratase (EC 4.2.1.2). Genes: fumC (IW19_07425, A0A085ZLQ3)
  (S)-malate = fumarate + H2O [RHEA:12460]

Sub-pathway: oxaloacetate from (S)-malate (quinone route)
Step 1 of 1: malate dehydrogenase (quinone) (EC 1.1.5.4). Genes: mqo (IW19_10235, A0A085ZN64)
  (S)-malate + a quinone = a quinol + oxaloacetate [RHEA:46012]

Sub-pathway: isocitrate from oxaloacetate
Step 1 of 2: citrate synthase (unknown stereospecificity) (EC 2.3.3.16); citrate (Si)-synthase (EC 2.3.3.1). Genes: gltA (IW19_06735, A0A085ZLC9)
  oxaloacetate + acetyl-CoA + H2O = citrate + CoA + H(+) [RHEA:16845]
Step 2 of 2: aconitate hydratase (EC 4.2.1.3). Genes: acnA (IW19_22650, A0A085ZET5), IW19_13660 (A0A085ZPX6)
  citrate = D-threo-isocitrate [RHEA:10336]

Sub-pathway: succinate from succinyl-CoA (ligase route)
Step 1 of 1: succinate--CoA ligase (ADP-forming) (EC 6.2.1.5); succinate--CoA ligase (GDP-forming) (EC 6.2.1.4). Genes: sucD (IW19_02950, A0A085ZJD4), sucC (IW19_12200, A0A085ZP81)
  succinate + ATP + CoA = succinyl-CoA + ADP + phosphate [RHEA:17661]
  GTP + succinate + CoA = succinyl-CoA + GDP + phosphate [RHEA:22120]
